A KEGG organism pathway
Organism: Candidatus Haliotispira prima (Prokaryotes > Bacteria > Spirochaetota > Haliotispira)
The steps and any description are KEGG's general ones. This genome's genes are matched to them by orthology.
Only part of this genome's gene assignments is listed here.

Reactions
3-Hydroxyanthranilate => Cinnavalininate. 2 3-Hydroxyanthranilate + 4 Oxygen <=> Cinnavalininate + 2 Superoxide + 2 Hydrogen peroxide + 2 H+ (R02670, EC 1.11.1.21). Catalysed by catalase-peroxidase: katG (P0082_04665).
(Indol-3-yl)acetamide => Indole-3-acetate. (Indol-3-yl)acetamide + H2O <=> Indole-3-acetate + Ammonia (R03096, EC 3.5.1.4). Catalysed by amidase: P0082_09855.
2-Oxoadipate => Glutaryl-CoA. 2-Oxoadipate + CoA + NAD+ <=> Glutaryl-CoA + CO2 + NADH + H+ (R01933, EC 1.2.1.-). Catalysed by dihydrolipoyl dehydrogenase: lpdA (P0082_03765).

The pathway described above: Tryptophan metabolism - Candidatus Haliotispira prima
KEGG pathway hpri00380
Class: Metabolism > Amino acid metabolism
